Glycerophospholipid metabolism in Algoriphagus aquimarinus DSM 23399
Subsystem of EMBL GEMs Algoriphagus aquimarinus DSM 23399, a genome-scale metabolic model of Algoriphagus aquimarinus DSM 23399. It holds 85 reactions and 14 genes.
The model file names no subsystems; reactions are grouped by the subsystem or pathway that their identifiers have in BiGG, VMH, KEGG or MetaCyc, so a group may be only a fragment of its pathway.

- 2-Acyl-sn-glycero-3-phosphoglycerol (n-C12:0) + ATP + Dodecanoate (n-C12:0) => AMP + Phosphatidylglycerol (didodecanoyl, n-C12:0) + Diphosphate in the cytosol. 2-acyl-glycerophospho-glycerol acyltransferase (n-C12:0), no gene assigned.
- 2-Acyl-sn-glycero-3-phosphoglycerol (n-C14:0) + ATP + Tetradecanoate (n-C14:0) => AMP + Phosphatidylglycerol (ditetradecanoyl, n-C14:0) + Diphosphate in the cytosol. 2-acyl-glycerophospho-glycerol acyltransferase (n-C14:0), no gene assigned.
- 2-Acyl-sn-glycero-3-phosphoglycerol (n-C14:1) + ATP + Tetradecenoate (n-C14:1) => AMP + Phosphatidylglycerol (ditetradec-7-enoyl, n-C14:1) + Diphosphate in the cytosol. 2-acyl-glycerophospho-glycerol acyltransferase (n-C14:1), no gene assigned.
- 2-Acyl-sn-glycero-3-phosphoglycerol (n-C16:1) + ATP + Hexadecenoate (n-C16:1) => AMP + Phosphatidylglycerol (dihexadec-9-enoyl, n-C16:1) + Diphosphate in the cytosol. 2-acyl-glycerophospho-glycerol acyltransferase (n-C16:1), no gene assigned.
- 2-Acyl-sn-glycero-3-phosphoglycerol (n-C18:0) + ATP + Octadecanoate (n-C18:0) => AMP + Phosphatidylglycerol (dioctadecanoyl, n-C18:0) + Diphosphate in the cytosol. 2-acyl-glycerophospho-glycerol acyltransferase (n-C18:0), no gene assigned.
- 2-Acyl-sn-glycero-3-phosphoglycerol (n-C18:1) + ATP + Octadecenoate (n-C18:1) => AMP + Phosphatidylglycerol (dioctadec-11-enoyl, n-C18:1) + Diphosphate in the cytosol. 2-acyl-glycerophospho-glycerol acyltransferase (n-C18:1), no gene assigned.
- 1,2-Diacyl-sn-glycerol (dihexadecanoyl, n-C16:0) + ATP => ADP + H+ + 1,2-dihexadecanoyl-sn-glycerol 3-phosphate in the cytosol. Diacylglycerol kinase (n-C16:0) (EC 2.7.1.107), no gene assigned.
- CTP + H+ + 1,2-dihexadecanoyl-sn-glycerol 3-phosphate => CDP-1,2-dihexadecanoylglycerol + Diphosphate in the cytosol. CDP-diacylglycerol synthetase (n-C16:0) (EC 2.7.7.41), encoded by WP_092894768.1 or WP_092901893.1.
- CDP-1,2-dihexadecanoylglycerol + Myo-Inositol => CMP + H+ + Phosphatidyl 1D myo inositol in the cytosol. CDPPT160, no gene assigned.
- CDP-1,2-dihexadecanoylglycerol + Glycerol 3-phosphate => CMP + H+ + Phosphatidylglycerophosphate (dihexadecanoyl, n-C16:0) in the cytosol. Phosphatidylglycerol synthase (n-C16:0) (EC 2.7.8.5), no gene assigned.
- H2O + Phosphatidylglycerophosphate (dihexadecanoyl, n-C16:0) => Phosphatidylglycerol (dihexadecanoyl, n-C16:0) + Phosphate in the cytosol. Phosphatidylglycerol phosphate phosphatase (n-C16:0) (EC 3.1.3.27), no gene assigned.
- CDP-1,2-dihexadecanoylglycerol + L-Serine => CMP + H+ + Phosphatidylserine (dihexadecanoyl, n-C16:0) in the cytosol. Phosphatidylserine syntase (n-C16:0) (EC 2.7.8.8), encoded by WP_092895039.1.
- H+ + Phosphatidylserine (dihexadecanoyl, n-C16:0) => CO2 + Phosphatidylethanolamine (dihexadecanoyl, n-C16:0) in the cytosol. Phosphatidylserine decarboxylase (n-C16:0) (EC 4.1.1.65), encoded by WP_092894766.1.
- 1,2-Diacyl-sn-glycerol (dioctadec-11-enoyl, n-C18:1) + ATP => ADP + H+ + 1,2-dioctadec-11-enoyl-sn-glycerol 3-phosphate in the cytosol. Diacylglycerol kinase (n-C18:1), no gene assigned.
- CTP + H+ + 1,2-dioctadec-11-enoyl-sn-glycerol 3-phosphate => CDP-1,2-dioctadec-11-enoylglycerol + Diphosphate in the cytosol. CDP-diacylglycerol synthetase (n-C18:1) (EC 2.7.7.41), encoded by WP_092894768.1 or WP_092901893.1.
- CDP-1,2-dioctadec-11-enoylglycerol + L-Serine => CMP + H+ + Phosphatidylserine (dioctadec-11-enoyl, n-C18:1) in the cytosol. Phosphatidylserine syntase (n-C18:1) (EC 2.7.8.8), encoded by WP_092895039.1.
- H+ + Phosphatidylserine (dioctadec-11-enoyl, n-C18:1) => CO2 + Phosphatidylethanolamine (dioctadec-11-enoyl, n-C18:1) in the cytosol. Phosphatidylserine decarboxylase (n-C18:1) (EC 4.1.1.65), encoded by WP_092894766.1.
- Glycerophosphoglycerol + H2O => Glycerol + Glycerol 3-phosphate + H+ in the cytosol. Glycerophosphodiester phosphodiesterase (Glycerophosphoglycerol) (EC 3.1.4.46), encoded by WP_092895725.1 or WP_092898443.1 or WP_092899810.1.
- Dodecanoyl-ACP (n-C12:0ACP) + Glycerol 3-phosphate => 1-dodecanoyl-sn-glycerol 3-phosphate + Acyl carrier protein in the cytosol. Glycerol-3-phosphate acyltransferase (C12:0) (EC 2.3.1.15), no gene assigned.
- 1-dodecanoyl-sn-glycerol 3-phosphate + Dodecanoyl-ACP (n-C12:0ACP) => Acyl carrier protein + 1,2-didodecanoyl-sn-glycerol 3-phosphate in the cytosol. 1-tetradecanoyl-sn-glycerol 3-phosphate O-acyltransferase (n-C12:0) (EC 2.3.1.51), encoded by WP_092901561.1.
- CTP + H+ + 1,2-didodecanoyl-sn-glycerol 3-phosphate => CDP-1,2-didodecanoylglycerol + Diphosphate in the cytosol. CDP-diacylglycerol synthetase (n-C12:0) (EC 2.7.7.41), encoded by WP_092894768.1 or WP_092901893.1.
- CDP-1,2-didodecanoylglycerol + L-Serine => CMP + H+ + Phosphatidylserine (didodecanoyl, n-C12:0) in the cytosol. Phosphatidylserine syntase (n-C12:0) (EC 2.7.8.8), encoded by WP_092895039.1.
- H+ + Phosphatidylserine (didodecanoyl, n-C12:0) => CO2 + Phosphatidylethanolamine (didodecanoyl, n-C12:0) in the cytosol. Phosphatidylserine decarboxylase (n-C12:0) (EC 4.1.1.65), encoded by WP_092894766.1.
- Glycerol 3-phosphate + Myristoyl-ACP (n-C14:0ACP) => 1-tetradecanoyl-sn-glycerol 3-phosphate + Acyl carrier protein in the cytosol. Glycerol-3-phosphate acyltransferase (C14:0) (EC 2.3.1.15), no gene assigned.
- 1-tetradecanoyl-sn-glycerol 3-phosphate + Myristoyl-ACP (n-C14:0ACP) => Acyl carrier protein + 1,2-ditetradecanoyl-sn-glycerol 3-phosphate in the cytosol. 1-tetradecanoyl-sn-glycerol 3-phosphate O-acyltransferase (n-C14:0) (EC 2.3.1.51), encoded by WP_092901561.1.
- CTP + H+ + 1,2-ditetradecanoyl-sn-glycerol 3-phosphate => CDP-1,2-ditetradecanoylglycerol + Diphosphate in the cytosol. CDP-diacylglycerol synthetase (n-C14:0) (EC 2.7.7.41), encoded by WP_092894768.1 or WP_092901893.1.
- CDP-1,2-ditetradecanoylglycerol + L-Serine => CMP + H+ + Phosphatidylserine (ditetradecanoyl, n-C14:0) in the cytosol. Phosphatidylserine syntase (n-C14:0), encoded by WP_092895039.1.
- H+ + Phosphatidylserine (ditetradecanoyl, n-C14:0) => CO2 + Phosphatidylethanolamine (ditetradecanoyl, n-C14:0) in the cytosol. Phosphatidylserine decarboxylase (n-C14:0), encoded by WP_092894766.1.
- Glycerol 3-phosphate + Cis-tetradec-7-enoyl-[acyl-carrier protein] (n-C14:1) => 1-tetradec-7-enoyl-sn-glycerol 3-phosphate + Acyl carrier protein in the cytosol. Glycerol-3-phosphate acyltransferase (C14:1) (EC 2.3.1.15), no gene assigned.
- 1-tetradec-7-enoyl-sn-glycerol 3-phosphate + Cis-tetradec-7-enoyl-[acyl-carrier protein] (n-C14:1) => Acyl carrier protein + 1,2-ditetradec-7-enoyl-sn-glycerol 3-phosphate in the cytosol. 1-tetradec-7-enoyl-sn-glycerol 3-phosphate O-acyltransferase (n-C14:1) (EC 2.3.1.51), encoded by WP_092901561.1.
- CTP + H+ + 1,2-ditetradec-7-enoyl-sn-glycerol 3-phosphate => CDP-1,2-ditetradec-7-enoylglycerol + Diphosphate in the cytosol. CDP-diacylglycerol synthetase (n-C14:1) (EC 2.7.7.41), encoded by WP_092894768.1.
- CDP-1,2-ditetradec-7-enoylglycerol + L-Serine => CMP + H+ + Phosphatidylserine (ditetradec-7-enoyl, n-C14:1) in the cytosol. Phosphatidylserine syntase (n-C14:1), encoded by WP_092895039.1.
- H+ + Phosphatidylserine (ditetradec-7-enoyl, n-C14:1) => CO2 + Phosphatidylethanolamine (ditetradec-7-enoyl, n-C14:1) in the cytosol. Phosphatidylserine decarboxylase (n-C14:1), encoded by WP_092894766.1.
- Glycerol 3-phosphate + Palmitoyl-ACP (n-C16:0ACP) => 1-hexadecanoyl-sn-glycerol 3-phosphate + Acyl carrier protein in the cytosol. Glycerol-3-phosphate acyltransferase (C16:0) (EC 2.3.1.15), no gene assigned.
- 1-hexadecanoyl-sn-glycerol 3-phosphate + Palmitoyl-ACP (n-C16:0ACP) => Acyl carrier protein + 1,2-dihexadecanoyl-sn-glycerol 3-phosphate in the cytosol. 1-hexadecanoyl-sn-glycerol 3-phosphate O-acyltransferase (n-C16:0) (EC 2.3.1.51), encoded by WP_092899916.1 or WP_092901561.1.
- Glycerol 3-phosphate + Cis-hexadec-9-enoyl-[acyl-carrier protein] (n-C16:1) => 1-hexadec-9-enoyl-sn-glycerol 3-phosphate + Acyl carrier protein in the cytosol. Glycerol-3-phosphate acyltransferase (C16:1) (EC 2.3.1.15), no gene assigned.
- 1-hexadec-9-enoyl-sn-glycerol 3-phosphate + Cis-hexadec-9-enoyl-[acyl-carrier protein] (n-C16:1) => Acyl carrier protein + 1,2-dihexadec-9-enoyl-sn-glycerol 3-phosphate in the cytosol. 1-hexadec-7-enoyl-sn-glycerol 3-phosphate O-acyltransferase (n-C16:1) (EC 2.3.1.51), encoded by WP_092901561.1.
- CTP + H+ + 1,2-dihexadec-9-enoyl-sn-glycerol 3-phosphate => CDP-1,2-dihexadec-9-enoylglycerol + Diphosphate in the cytosol. CDP-diacylglycerol synthetase (n-C16:1) (EC 2.7.7.41), encoded by WP_092894768.1 or WP_092901893.1.
- CDP-1,2-dihexadec-9-enoylglycerol + L-Serine => CMP + H+ + Phosphatidylserine (dihexadec-9-enoyl, n-C16:1) in the cytosol. Phosphatidylserine syntase (n-C16:1) (EC 2.7.8.8), encoded by WP_092895039.1.
- H+ + Phosphatidylserine (dihexadec-9-enoyl, n-C16:1) => CO2 + Phosphatidylethanolamine (dihexadec-9enoyl, n-C16:1) in the cytosol. Phosphatidylserine decarboxylase (n-C16:1) (EC 4.1.1.65), encoded by WP_092894766.1.
- Glycerol 3-phosphate + Octadecanoyl-ACP (n-C18:0ACP) => 1-octadecanoyl-sn-glycerol 3-phosphate + Acyl carrier protein in the cytosol. Glycerol-3-phosphate acyltransferase (C18:0) (EC 2.3.1.15), no gene assigned.
- 1-octadecanoyl-sn-glycerol 3-phosphate + Octadecanoyl-ACP (n-C18:0ACP) => Acyl carrier protein + 1,2-dioctadecanoyl-sn-glycerol 3-phosphate in the cytosol. 1-octadecanoyl-sn-glycerol 3-phosphate O-acyltransferase (n-C18:0) (EC 2.3.1.51), encoded by WP_092901561.1.
- CTP + H+ + 1,2-dioctadecanoyl-sn-glycerol 3-phosphate => CDP-1,2-dioctadecanoylglycerol + Diphosphate in the cytosol. CDP-diacylglycerol synthetase (n-C18:0) (EC 2.7.7.41), encoded by WP_092894768.1 or WP_092901893.1.
- CDP-1,2-dioctadecanoylglycerol + L-Serine => CMP + H+ + Phosphatidylserine (dioctadecanoyl, n-C18:0) in the cytosol. Phosphatidylserine syntase (n-C18:0) (EC 2.7.8.8), encoded by WP_092895039.1.
- H+ + Phosphatidylserine (dioctadecanoyl, n-C18:0) => CO2 + Phosphatidylethanolamine (dioctadecanoyl, n-C18:0) in the cytosol. Phosphatidylserine decarboxylase (n-C18:0) (EC 4.1.1.65), encoded by WP_092894766.1.
- Glycerol 3-phosphate + Cis-octadec-11-enoyl-[acyl-carrier protein] (n-C18:1) => 1-octadec-11-enoyl-sn-glycerol 3-phosphate + Acyl carrier protein in the cytosol. Glycerol-3-phosphate acyltransferase (C18:1) (EC 2.3.1.15), no gene assigned.
- 1-octadec-11-enoyl-sn-glycerol 3-phosphate + Cis-octadec-11-enoyl-[acyl-carrier protein] (n-C18:1) => Acyl carrier protein + 1,2-dioctadec-11-enoyl-sn-glycerol 3-phosphate in the cytosol. 1-octadec-7-enoyl-sn-glycerol 3-phosphate O-acyltransferase (n-C18:1) (EC 2.3.1.51), encoded by WP_092901561.1.
- Glycerol 3-phosphate + NAD+ <=> Dihydroxyacetone phosphate + H+ + NADH in the cytosol. Glycerol-3-phosphate dehydrogenase (NAD) (EC 1.1.1.94), encoded by WP_092895486.1 or WP_092898915.1 or WP_092901900.1.
- 2-Acyl-sn-glycero-3-phosphoethanolamine (n-C16:0) + H2O => Sn-Glycero-3-phosphoethanolamine + H+ + Hexadecanoate (n-C16:0) in the cytosol. Lysophospholipase L2 (2-acylglycerophosphoethanolamine, n-C16:0) (EC 3.1.1.5), encoded by WP_092894979.1.
- Sn-Glycero-3-phosphoethanolamine + H2O => Ethanolamine + Glycerol 3-phosphate + H+ in the cytosol. Glycerophosphodiester phosphodiesterase (Glycerophosphoethanolamine) (EC 3.1.4.46), encoded by WP_092895725.1 or WP_092898443.1 or WP_092899810.1.
- H2O + 1,2-dioctadec-11-enoyl-sn-glycerol 3-phosphate => 1,2-Diacyl-sn-glycerol (dioctadec-11-enoyl, n-C18:1) + Phosphate in the periplasm. Phosphatidate phosphatase (periplasmic, n-C18:1), no gene assigned.
- H2O + Phosphatidylglycerol (didodecanoyl, n-C12:0) => 2-Acyl-sn-glycero-3-phosphoglycerol (n-C12:0) + Dodecanoate (n-C12:0) + H+ in the periplasm. Phospholipase A1 (phosphatidylglycerol, n-C12:0) (periplasm), no gene assigned.
- H2O + Phosphatidylglycerol (ditetradecanoyl, n-C14:0) => 2-Acyl-sn-glycero-3-phosphoglycerol (n-C14:0) + H+ + Tetradecanoate (n-C14:0) in the periplasm. Phospholipase A1 (phosphatidylglycerol, n-C14:0) (periplasm), no gene assigned.
- H2O + Phosphatidylglycerol (ditetradec-7-enoyl, n-C14:1) => 2-Acyl-sn-glycero-3-phosphoglycerol (n-C14:1) + H+ + Tetradecenoate (n-C14:1) in the periplasm. Phospholipase A1 (phosphatidylglycerol, n-C14:1) (periplasm), no gene assigned.
- H2O + Phosphatidylglycerol (dihexadec-9-enoyl, n-C16:1) => 2-Acyl-sn-glycero-3-phosphoglycerol (n-C16:1) + H+ + Hexadecenoate (n-C16:1) in the periplasm. Phospholipase A1 (phosphatidylglycerol, n-C16:1) (periplasm), no gene assigned.
- H2O + Phosphatidylglycerol (dioctadecanoyl, n-C18:0) => 2-Acyl-sn-glycero-3-phosphoglycerol (n-C18:0) + H+ + Octadecanoate (n-C18:0) in the periplasm. Phospholipase A1 (phosphatidylglycerol, n-C18:0) (periplasm), no gene assigned.
- H2O + Phosphatidylglycerol (dioctadec-11-enoyl, n-C18:1) => 2-Acyl-sn-glycero-3-phosphoglycerol (n-C18:1) + H+ + Octadecenoate (n-C18:1) in the periplasm. Phospholipase A1 (phosphatidylglycerol, n-C18:1) (periplasm), no gene assigned.
- H2O + 1,2-didodecanoyl-sn-glycerol 3-phosphate => 1-dodecanoyl-sn-glycerol 3-phosphate + Dodecanoate (n-C12:0) + H+ in the periplasm. Phospholipase A2 (phosphatidate, n-C12:0) (periplasm) (EC 3.1.1.4), no gene assigned.
- 1-dodecanoyl-sn-glycerol 3-phosphate + H2O => Dodecanoate (n-C12:0) + Glycerol 3-phosphate + H+ in the periplasm. Lysophospholipase L1 (2-acylglycerophosphotidate, n-C12:0) (periplasm) (EC 3.1.1.5), encoded by WP_092900239.1.
- H2O + 1,2-ditetradecanoyl-sn-glycerol 3-phosphate => 1-tetradecanoyl-sn-glycerol 3-phosphate + H+ + Tetradecanoate (n-C14:0) in the periplasm. Phospholipase A2 (phosphatidate, n-C14:0) (periplasm) (EC 3.1.1.4), no gene assigned.
- 1-tetradecanoyl-sn-glycerol 3-phosphate + H2O => Glycerol 3-phosphate + H+ + Tetradecanoate (n-C14:0) in the periplasm. Lysophospholipase L1 (2-acylglycerophosphotidate, n-C14:0) (periplasm) (EC 3.1.1.5), encoded by WP_092900239.1.
- H2O + 1,2-ditetradec-7-enoyl-sn-glycerol 3-phosphate => 1-tetradec-7-enoyl-sn-glycerol 3-phosphate + H+ + Tetradecenoate (n-C14:1) in the periplasm. Phospholipase A2 (phosphatidate, n-C14:1) (periplasm) (EC 3.1.1.4), no gene assigned.
- 1-tetradec-7-enoyl-sn-glycerol 3-phosphate + H2O => Glycerol 3-phosphate + H+ + Tetradecenoate (n-C14:1) in the periplasm. Lysophospholipase L1 (2-acylglycerophosphotidate, n-C14:1) (periplasm) (EC 3.1.1.5), encoded by WP_092900239.1.
- H2O + 1,2-dihexadecanoyl-sn-glycerol 3-phosphate => 1-hexadecanoyl-sn-glycerol 3-phosphate + H+ + Hexadecanoate (n-C16:0) in the periplasm. Phospholipase A2 (phosphatidate, n-C16:0) (periplasm) (EC 3.1.1.4), no gene assigned.
- 1-hexadecanoyl-sn-glycerol 3-phosphate + H2O => Glycerol 3-phosphate + H+ + Hexadecanoate (n-C16:0) in the periplasm. Lysophospholipase L1 (2-acylglycerophosphotidate, n-C16:0) (periplasm) (EC 3.1.1.5), encoded by WP_092900239.1.
- H2O + 1,2-dihexadec-9-enoyl-sn-glycerol 3-phosphate => 1-hexadec-9-enoyl-sn-glycerol 3-phosphate + H+ + Hexadecenoate (n-C16:1) in the periplasm. Phospholipase A2 (phosphatidate, n-C16:1) (periplasm), no gene assigned.
- 1-hexadec-9-enoyl-sn-glycerol 3-phosphate + H2O => Glycerol 3-phosphate + H+ + Hexadecenoate (n-C16:1) in the periplasm. Lysophospholipase L1 (2-acylglycerophosphotidate, n-C16:1) (periplasm), encoded by WP_092900239.1.
- H2O + 1,2-dioctadecanoyl-sn-glycerol 3-phosphate => 1-octadecanoyl-sn-glycerol 3-phosphate + H+ + Octadecanoate (n-C18:0) in the periplasm. Phospholipase A2 (phosphatidate, n-C18:0) (periplasm) (EC 3.1.1.4), no gene assigned.
- 1-octadecanoyl-sn-glycerol 3-phosphate + H2O => Glycerol 3-phosphate + H+ + Octadecanoate (n-C18:0) in the periplasm. Lysophospholipase L1 (2-acylglycerophosphotidate, n-C18:0) (periplasm) (EC 3.1.1.5), encoded by WP_092900239.1.
- H2O + Phosphatidylethanolamine (didodecanoyl, n-C12:0) => 1-Acyl-sn-glycero-3-phosphoethanolamine (n-C12:0) + Dodecanoate (n-C12:0) + H+ in the periplasm. Phospholipase A2 (phosphatidylethanolamine, n-C12:0) (periplasm), no gene assigned.
- 1-Acyl-sn-glycero-3-phosphoethanolamine (n-C12:0) + H2O => Dodecanoate (n-C12:0) + Sn-Glycero-3-phosphoethanolamine + H+ in the periplasm. Lysophospholipase L1 (2-acylglycerophosphoethanolamine, n-C12:0) (periplasm), encoded by WP_092900239.1.
- H2O + Phosphatidylethanolamine (ditetradecanoyl, n-C14:0) => 1-Acyl-sn-glycero-3-phosphoethanolamine (n-C14:0) + H+ + Tetradecanoate (n-C14:0) in the periplasm. Phospholipase A2 (phosphatidylethanolamine, n-C14:0) (periplasm), no gene assigned.
- 1-Acyl-sn-glycero-3-phosphoethanolamine (n-C14:0) + H2O => Sn-Glycero-3-phosphoethanolamine + H+ + Tetradecanoate (n-C14:0) in the periplasm. Lysophospholipase L1 (2-acylglycerophosphoethanolamine, n-C14:0) (periplasm), encoded by WP_092900239.1.
- H2O + Phosphatidylethanolamine (ditetradec-7-enoyl, n-C14:1) => 1-Acyl-sn-glycero-3-phosphoethanolamine (n-C14:1) + H+ + Tetradecenoate (n-C14:1) in the periplasm. Phospholipase A2 (phosphatidylethanolamine, n-C14:1) (periplasm), no gene assigned.
- 1-Acyl-sn-glycero-3-phosphoethanolamine (n-C14:1) + H2O => Sn-Glycero-3-phosphoethanolamine + H+ + Tetradecenoate (n-C14:1) in the periplasm. Lysophospholipase L1 (2-acylglycerophosphoethanolamine, n-C14:1) (periplasm), encoded by WP_092900239.1.
- H2O + Phosphatidylethanolamine (dihexadecanoyl, n-C16:0) => 1-Acyl-sn-glycero-3-phosphoethanolamine (n-C16:0) + H+ + Hexadecanoate (n-C16:0) in the periplasm. Phospholipase A2 (phosphatidylethanolamine, n-C16:0) (periplasm), no gene assigned.
- 1-Acyl-sn-glycero-3-phosphoethanolamine (n-C16:0) + H2O => Sn-Glycero-3-phosphoethanolamine + H+ + Hexadecanoate (n-C16:0) in the periplasm. Lysophospholipase L1 (2-acylglycerophosphoethanolamine, n-C16:0) (periplasm), encoded by WP_092900239.1.
- H2O + Phosphatidylethanolamine (dihexadec-9enoyl, n-C16:1) => 1-Acyl-sn-glycero-3-phosphoethanolamine (n-C16:1) + H+ + Hexadecenoate (n-C16:1) in the periplasm. Phospholipase A2 (phosphatidylethanolamine, n-C16:1) (periplasm), no gene assigned.
- 1-Acyl-sn-glycero-3-phosphoethanolamine (n-C16:1) + H2O => Sn-Glycero-3-phosphoethanolamine + H+ + Hexadecenoate (n-C16:1) in the periplasm. Lysophospholipase L1 (2-acylglycerophosphoethanolamine, n-C16:1) (periplasm), encoded by WP_092900239.1.
- H2O + Phosphatidylethanolamine (dioctadecanoyl, n-C18:0) => 1-Acyl-sn-glycero-3-phosphoethanolamine (n-C18:0) + H+ + Octadecanoate (n-C18:0) in the periplasm. Phospholipase A2 (phosphatidylethanolamine, n-C18:0) (periplasm), no gene assigned.
- 1-Acyl-sn-glycero-3-phosphoethanolamine (n-C18:0) + H2O => Sn-Glycero-3-phosphoethanolamine + H+ + Octadecanoate (n-C18:0) in the periplasm. Lysophospholipase L1 (2-acylglycerophosphoethanolamine, n-C18:0) (periplasm), encoded by WP_092900239.1.
- H2O + Phosphatidylethanolamine (dioctadec-11-enoyl, n-C18:1) => 1-Acyl-sn-glycero-3-phosphoethanolamine (n-C18:1) + H+ + Octadecenoate (n-C18:1) in the periplasm. Phospholipase A2 (phosphatidylethanolamine, n-C18:1) (periplasm), no gene assigned.
- 1-Acyl-sn-glycero-3-phosphoethanolamine (n-C18:1) + H2O => Sn-Glycero-3-phosphoethanolamine + H+ + Octadecenoate (n-C18:1) in the periplasm. Lysophospholipase L1 (2-acylglycerophosphoethanolamine, n-C18:1) (periplasm), encoded by WP_092900239.1.
- H2O + Phosphatidylglycerol (dihexadecanoyl, n-C16:0) => 1-Acyl-sn-glycero-3-phosphoglycerol (n-C16:0) + H+ + Hexadecanoate (n-C16:0) in the periplasm. Phospholipase A2 (phosphatidylglycerol, n-C16:0) (periplasm), no gene assigned.
- 1-Acyl-sn-glycero-3-phosphoglycerol (n-C16:0) + H2O => Glycerophosphoglycerol + H+ + Hexadecanoate (n-C16:0) in the periplasm. Lysophospholipase L1 (2-acylglycerophosphoglycerol, n-C16:0) (periplasm), encoded by WP_092900239.1.

Genes: WP_092901561.1, WP_092899916.1, WP_092894768.1, WP_092901893.1, WP_092895486.1, WP_092898915.1, WP_092901900.1, WP_092895725.1, WP_092898443.1, WP_092899810.1, WP_092900239.1, WP_092894979.1, WP_092894766.1, WP_092895039.1